Organism: Mus musculus (translated from human by orthology)
Evidence: text mining, prediction, high-throughput screens or automatic expansion of pathway diagrams; not curated as such by hand

Text-mined or predicted regulation:
1. E2f4 (Transcription factor E2F4) regulates transcription of [this gene product] [HTRIdb, PAZAR, DoRothEA confidence D; PMID 17531812]
2. Prdm14 (PR domain zinc finger protein 14) regulates transcription of [this gene product] [PAZAR, DoRothEA confidence D; PMID 20953172]
3. Transcription factors without a cited paper, each regulates transcription of [this gene product]: Ctcf, Egr1, Ets1, Fos, Hnf4a, Mitf, Tal1 [PAZAR, DoRothEA confidence D]

Target: Zfp518b
Identifier: J3QNM2